# Coenzyme metabolism > prenylquinone biosynthesis > ubiquinone biosynthesis > 4-hydroxybenzoate:polyprenyl diphosphate transferase (COQ2)

Organism: Oryza alta
Source: MapMan bin assignment (PLAZA 5.0)

Genes assigned to this bin (3):
- GWHGAZTO047876
- GWHGAZTO048366
- GWHGAZTO094509

Identifier: 7.8.3.1
Parent bin: Coenzyme metabolism > prenylquinone biosynthesis > ubiquinone biosynthesis
